# Coenzyme metabolism > iron-sulfur cluster assembly machinery > mitochondrial ISC system > assembly phase > scaffold protein (ISU)

Organism: Utricularia gibba
Source: MapMan bin assignment (PLAZA 5.0)

Genes assigned to this bin (2):
- unitig_26.g8801
- unitig_750.g28469

Identifier: 7.11.2.1.2
Parent bin: Coenzyme metabolism > iron-sulfur cluster assembly machinery > mitochondrial ISC system > assembly phase
